Organism: Roseinatronobacter bogoriensis subsp. barguzinensis. Proteins placed by automatic annotation (unreviewed entries).

Sub-pathway: IMP from 5-formamido-1-(5-phospho-D-ribosyl)imidazole-4-carboxamide
Step 1 of 1: IMP cyclohydrolase (EC 3.5.4.10); phosphoribosylaminoimidazolecarboxamide formyltransferase (EC 2.1.2.3). Genes: purH (BG454_04070, A0A2K8KBL5)
  IMP + H2O = 5-formamido-1-(5-phospho-D-ribosyl)imidazole-4-carboxamide [RHEA:18445]
  (6R)-10-formyltetrahydrofolate + 5-amino-1-(5-phospho-beta-D-ribosyl)imidazole-4-carboxamide = 5-formamido-1-(5-phospho-D-ribosyl)imidazole-4-carboxamide + (6S)-5,6,7,8-tetrahydrofolate [RHEA:22192]

Sub-pathway: N(1)-(5-phospho-D-ribosyl)glycinamide from 5-phospho-alpha-D-ribose 1-diphosphate
Step 1 of 2: amidophosphoribosyltransferase (EC 2.4.2.14). Genes: purF (BG454_11780, A0A2K8KAD8)
  5-phospho-beta-D-ribosylamine + L-glutamate + diphosphate = 5-phospho-alpha-D-ribose 1-diphosphate + L-glutamine + H2O [RHEA:14905]
Step 2 of 2: phosphoribosylamine--glycine ligase (EC 6.3.4.13). Genes: purD (BG454_14325, A0A2K8KBM7)
  5-phospho-beta-D-ribosylamine + glycine + ATP = N(1)-(5-phospho-beta-D-ribosyl)glycinamide + ADP + phosphate + H(+) [RHEA:17453]

Sub-pathway: N(2)-formyl-N(1)-(5-phospho-D-ribosyl)glycinamide from N(1)-(5-phospho-D-ribosyl)glycinamide (10-formyl THF route)
Step 1 of 1: phosphoribosylglycinamide formyltransferase 1 (EC 2.1.2.2). Genes: purN (BG454_13745, A0A2K8KBD8)
  N(1)-(5-phospho-beta-D-ribosyl)glycinamide + (6R)-10-formyltetrahydrofolate = N(2)-formyl-N(1)-(5-phospho-beta-D-ribosyl)glycinamide + (6S)-5,6,7,8-tetrahydrofolate + H(+) [RHEA:15053]

Sub-pathway: 5-amino-1-(5-phospho-D-ribosyl)imidazole from N(2)-formyl-N(1)-(5-phospho-D-ribosyl)glycinamide
Step 1 of 2: phosphoribosylformylglycinamidine synthase (EC 6.3.5.3). Genes: purS (BG454_11700, A0A2K8KAC5), purL (BG454_15170, A0A2K8KG82)
  N(2)-formyl-N(1)-(5-phospho-beta-D-ribosyl)glycinamide + L-glutamine + ATP + H2O = 2-formamido-N(1)-(5-O-phospho-beta-D-ribosyl)acetamidine + L-glutamate + ADP + phosphate + H(+) [RHEA:17129]
Step 1 of 2: phosphoribosylformylglycinamidine synthase (EC 6.3.5.3); glutaminase (EC 3.5.1.2). Genes: purQ (BG454_09760, A0A2K8KIU4)
  N(2)-formyl-N(1)-(5-phospho-beta-D-ribosyl)glycinamide + L-glutamine + ATP + H2O = 2-formamido-N(1)-(5-O-phospho-beta-D-ribosyl)acetamidine + L-glutamate + ADP + phosphate + H(+) [RHEA:17129]
  L-glutamine + H2O = L-glutamate + NH4(+) [RHEA:15889]
Step 2 of 2: phosphoribosylformylglycinamidine cyclo-ligase (EC 6.3.3.1). Genes: purM (BG454_13750, A0A2K8KFK9)
  2-formamido-N(1)-(5-O-phospho-beta-D-ribosyl)acetamidine + ATP = 5-amino-1-(5-phospho-beta-D-ribosyl)imidazole + ADP + phosphate + H(+) [RHEA:23032]

Sub-pathway: 5-amino-1-(5-phospho-D-ribosyl)imidazole-4-carboxylate from 5-amino-1-(5-phospho-D-ribosyl)imidazole (N5-CAIR route)
Step 1 of 2: 5-(carboxyamino)imidazole ribonucleotide synthase (EC 6.3.4.18). Genes: purK (BG454_05810, A0A2K8KF46)
  5-amino-1-(5-phospho-beta-D-ribosyl)imidazole + hydrogencarbonate + ATP = 5-carboxyamino-1-(5-phospho-D-ribosyl)imidazole + ADP + phosphate + 2 H(+) [RHEA:19317]
Step 2 of 2: 5-(carboxyamino)imidazole ribonucleotide mutase (EC 5.4.99.18). Genes: purE (BG454_05805, A0A2K8K7G7)
  5-carboxyamino-1-(5-phospho-D-ribosyl)imidazole + H(+) = 5-amino-1-(5-phospho-D-ribosyl)imidazole-4-carboxylate [RHEA:13193]

Sub-pathway: 5-amino-1-(5-phospho-D-ribosyl)imidazole-4-carboxamide from 5-amino-1-(5-phospho-D-ribosyl)imidazole-4-carboxylate
Step 1 of 2: phosphoribosylaminoimidazolesuccinocarboxamide synthase (EC 6.3.2.6). Genes: purC (BG454_11705, A0A2K8KHT6)
  5-amino-1-(5-phospho-D-ribosyl)imidazole-4-carboxylate + L-aspartate + ATP = (2S)-2-[5-amino-1-(5-phospho-beta-D-ribosyl)imidazole-4-carboxamido]succinate + ADP + phosphate + 2 H(+) [RHEA:22628]
Step 2 of 2: adenylosuccinate lyase (EC 4.3.2.2). Genes: BG454_11040 (A0A2K8KJ92)
  N(6)-(1,2-dicarboxyethyl)-AMP = fumarate + AMP [RHEA:16853]
  (2S)-2-[5-amino-1-(5-phospho-beta-D-ribosyl)imidazole-4-carboxamido]succinate = 5-amino-1-(5-phospho-beta-D-ribosyl)imidazole-4-carboxamide + fumarate [RHEA:23920]

Pathway: IMP biosynthesis via de novo pathway (purine metabolism) in Roseinatronobacter bogoriensis subsp. barguzinensis.
